DUMP biosynthesis in Methylacidimicrobium tartarophylax

Class: Pyrimidine metabolism. Proteins placed by automatic annotation (unreviewed entries).

Sub-pathway: dUMP from dCTP (dUTP route)
Step 1 of 2: dCTP deaminase (EC 3.5.4.13). Genes: dcd (MAMT_01659, A0A5E6MG12)
  dCTP + H2O + H(+) = dUTP + NH4(+) [RHEA:22680]
